A KEGG organism pathway
Organism: Rhizobium croatiense (Prokaryotes > Bacteria > Alphaproteobacteria > Rhizobium)
Projected from a reference pathway through KEGG orthologs, so not all of it need apply to this organism.

Reaction sequence 1 (genes listed for only part of it):
1) D-Erythrose 4-phosphate <=> 4-Phospho-D-erythronate. Reaction R01825. No gene is listed for this step.
2) 4-Phospho-D-erythronate <=> 2-Oxo-3-hydroxy-4-phosphobutanoate. Reaction R04210. No gene is listed for this step.
3) 2-Oxo-3-hydroxy-4-phosphobutanoate <=> O-Phospho-4-hydroxy-L-threonine. O-Phospho-4-hydroxy-L-threonine + 2-Oxoglutarate <=> 2-Oxo-3-hydroxy-4-phosphobutanoate + L-Glutamate (R05085, EC 2.6.1.52). Catalysed by phosphoserine aminotransferase: PYR68_15755.
4) O-Phospho-4-hydroxy-L-threonine => 2-Amino-3-oxo-4-phosphonooxybutyrate. O-Phospho-4-hydroxy-L-threonine + NAD+ <=> 2-Amino-3-oxo-4-phosphonooxybutyrate + NADH + H+ (R05681, EC 1.1.1.262). Catalysed by 4-hydroxythreonine-4-phosphate dehydrogenase: pdxA (PYR68_05540).
5) 2-Amino-3-oxo-4-phosphonooxybutyrate => 3-Amino-2-oxopropyl phosphate. 2-Amino-3-oxo-4-phosphonooxybutyrate <=> 3-Amino-2-oxopropyl phosphate + CO2 (R07406, EC 1.1.1.262). Catalysed by 4-hydroxythreonine-4-phosphate dehydrogenase: pdxA.
6) 3-Amino-2-oxopropyl phosphate => Pyridoxine phosphate. 3-Amino-2-oxopropyl phosphate + 1-Deoxy-D-xylulose 5-phosphate <=> Pyridoxine phosphate + Orthophosphate + 2 H2O (R05838, EC 2.6.99.2). Catalysed by pyridoxine 5-phosphate synthase: PYR68_12265.
7) Pyridoxine phosphate => Pyridoxal phosphate. Pyridoxine phosphate + Oxygen <=> Hydrogen peroxide + Pyridoxal phosphate (R00278, EC 1.4.3.5). Catalysed by pyridoxamine 5'-phosphate oxidase: pdxH (PYR68_02970).

Further reactions:
  O-Phospho-4-hydroxy-L-threonine => 4-Hydroxy-L-threonine. O-Phospho-4-hydroxy-L-threonine + H2O <=> 4-Hydroxy-L-threonine + Orthophosphate (R05086, EC 4.2.3.1). Catalysed by threonine synthase: thrC (PYR68_03145).
  Pyridoxine <=> Pyridoxal. Pyridoxine + NADP+ <=> Pyridoxal + NADPH + H+ (R01708, EC 1.1.1.65). Catalysed by pyridoxine 4-dehydrogenase: PYR68_00465.
  Pyridoxal => Pyridoxal phosphate. ATP + Pyridoxal <=> ADP + Pyridoxal phosphate (R00174, EC 2.7.1.35). Catalysed by pyridoxine kinase: pdxY (PYR68_19555).
  Pyridoxine <=> Pyridoxal. Pyridoxine + Oxygen <=> Pyridoxal + Hydrogen peroxide (R01711, EC 1.4.3.5). Catalysed by pyridoxamine 5'-phosphate oxidase: pdxH.
  Pyridoxine => Pyridoxine phosphate. ATP + Pyridoxine <=> ADP + Pyridoxine phosphate (R01909, EC 2.7.1.35). Catalysed by pyridoxine kinase: pdxY.
  Pyridoxamine phosphate => Pyridoxal phosphate. Pyridoxamine phosphate + H2O + Oxygen <=> Pyridoxal phosphate + Ammonia + Hydrogen peroxide (R00277, EC 1.4.3.5). Catalysed by pyridoxamine 5'-phosphate oxidase: pdxH.
  Pyridoxamine <=> Pyridoxal. Pyridoxamine + H2O + Oxygen <=> Pyridoxal + Ammonia + Hydrogen peroxide (R01710, EC 1.4.3.5). Catalysed by pyridoxamine 5'-phosphate oxidase: pdxH.
  Pyridoxamine => Pyridoxamine phosphate. ATP + Pyridoxamine <=> ADP + Pyridoxamine phosphate (R02493, EC 2.7.1.35). Catalysed by pyridoxine kinase: pdxY.

The pathway described above: Vitamin B6 metabolism - Rhizobium croatiense
KEGG pathway rct00750
Class: Metabolism > Metabolism of cofactors and vitamins
